Hypericibacter-adhaerens (paromita98/RECONSTRUCTION-OF-GENOME-SCALE-METABOLIC-MODEL): salidroside biosynthesis
Organism: Hypericibacter adhaerens
37 reactions and 3 genes.

- H+ + L-Tyrosine → CO2 + Tyramine in the cytosol. L-tyrosine carboxy-lyase (tyramine-forming) (EC 4.1.1.28, 4.1.1.25), no gene assigned.
- H2O + O2 + Tyramine → H2O2 + NH3 + 4-Hydroxyphenylacetaldehyde in the cytosol. Tyramine:oxygen oxidoreductase(deaminating)(flavin-containing) (EC 1.4.3.4, 1.4.3.9), no gene assigned.
- NAD + Tyrosol ⇌ H+ + NADH + 4-Hydroxyphenylacetaldehyde in the cytosol. 4-Hydroxyphenylethanol:NAD+ oxidoreductase (EC 1.1.1.1), encoded by NZ_CP042582_1_1403109_1404215.
- NAD + Ethanol ⇌ H+ + NADH + Acetaldehyde in the cytosol. Ethanol:NAD+ oxidoreductase (EC 1.1.1.1), encoded by NZ_CP042582_1_1403109_1404215.
- NAD + Glycerol ⇌ H+ + NADH + D-Glyceraldehyde in the cytosol. Glycerol:NAD+ oxidoreductase (EC 1.1.1.21, 1.1.1.139), encoded by NZ_CP042582_1_1403109_1404215 or NZ_CP042582_1_4538686_4539510 or NZ_CP042582_1_4682220_4681402.
- H+ + L-Dopa → CO2 + Dopamine in the cytosol. 3,4-Dihydroxy-L-phenylalanine carboxy-lyase (EC 4.1.1.28, 4.1.1.25), no gene assigned.
- H2O + O2 + Dopamine → H2O2 + NH3 + Protocatechuatealdehyde in the cytosol. 4-(2-Aminoethyl)-1,2-benzenediol:oxygen oxidoreductase(deaminating)(flavin-containing) (EC 1.4.3.4, 1.4.3.9), no gene assigned.
- NAD + Retinol ⇌ H+ + NADH + Retinal in the cytosol. Retinol:NAD+ oxidoreductase (EC 1.1.1.1), encoded by NZ_CP042582_1_1403109_1404215.
- H2O + O2 + Tryptamine → H2O2 + NH3 + Indoleacetaldehyde in the cytosol. Tryptamine:oxygen oxidoreductase(deaminating)(flavin-containing) (EC 1.4.3.4, 1.4.3.9), no gene assigned.
- H+ + NADH + Propanal ⇌ NAD + Optal in the cytosol. Propane-1,3-diol:NAD+ 1-oxidoreductase (EC 1.1.1.1), encoded by NZ_CP042582_1_1403109_1404215.
- H2O + O2 + Aminoacetone → H2O2 + NH3 + 2-Oxopropanal in the cytosol. Aminoacetone:oxygen oxidoreductase(deaminating)(flavin-containing) (EC 1.4.3.4, 1.4.3.9), no gene assigned.
- H2O + O2 + Arterenol → H2O2 + NH3 + 3,4-Dihydroxymandelaldehyde in the cytosol. 4-[(1R)-2-Amino-1-hydroxyethyl]-1,2-benzenediol:oxygen oxidoreductase(deaminating)(flavin-containing) (EC 1.4.3.4, 1.4.3.9), no gene assigned.
- NAD + 3,4-Dihydroxyphenylethyleneglycol ⇌ H+ + NADH + 3,4-Dihydroxymandelaldehyde in the cytosol. 3,4-Dihydroxyphenylethyleneglycol:NAD+ oxidoreductase (EC 1.1.1.1), encoded by NZ_CP042582_1_1403109_1404215.
- NAD + 2-phenylethanol ⇌ H+ + NADH + alpha-Tolualdehyde in the cytosol. Phenylethylalcohol:NAD+ oxidoreductase (EC 1.1.1.1), encoded by NZ_CP042582_1_1403109_1404215.
- H2O + O2 + Phenethylamine → H2O2 + NH3 + alpha-Tolualdehyde in the cytosol. Phenethylamine:oxygen oxidoreductase (deaminating) (EC 1.4.3.4, 1.4.3.9), no gene assigned.
- H2O + O2 + Serotonin → H2O2 + NH3 + 5-Hydroxyindoleacetaldehyde in the cytosol. 5-Hydroxytryptamine:oxygen oxidoreductase(deaminating)(flavin-containing) (EC 1.4.3.4, 1.4.3.9), no gene assigned.
- H2O + O2 + L-Adrenaline → H2O2 + Methanamine + 3,4-Dihydroxymandelaldehyde in the cytosol. 4-[(1R)-1-Hydroxy-2-(methylamino)ethyl]-1,2-benzenediol:oxygen oxidoreductase(deaminating)(flavin-containing) (EC 1.4.3.4, 1.4.3.9), no gene assigned.
- H2O + O2 + N-Acetylputrescine → H2O2 + NH3 + N4-Acetylaminobutanal in the cytosol. N-Acetylputrescine:oxygen oxidoreductase(deaminating)(flavin-containing) (EC 1.4.3.4, 1.4.3.9), no gene assigned.
- H2O + O2 + 3-Methylhistamine → H2O2 + NH3 + Methylimidazoleacetaldehyde in the cytosol. N-Methylhistamine:oxygen oxidoreductase (deaminating) (copper-containing) (EC 1.4.3.4, 1.4.3.9), no gene assigned.
- NAD + 5beta-Cholestane-3alpha,7alpha,26-triol ⇌ H+ + NADH + 3alpha,7alpha-Dihydroxy-5beta-cholestan-26-al in the cytosol. rxn03282 (EC 1.1.1.1), encoded by NZ_CP042582_1_1403109_1404215.
- H2O + O2 + 3-Methoxytyramine → H2O2 + NH3 + 3-Methoxy-4-hydroxyphenylacetaldehyde in the cytosol. 3-Methoxytyramine:oxygen oxidoreductase (deaminating) (copper-containing) (EC 1.4.3.4, 1.4.3.9), no gene assigned.
- H2O + O2 + L-Normetanephrine → H2O2 + NH3 + 3-Methoxy-4-hydroxyphenylglycolaldehyde in the cytosol. L-Normetanephrine:oxygen oxidoreductase (deaminating) (copper-containing) (EC 1.4.3.4, 1.4.3.9), no gene assigned.
- H2O + O2 + L-Metanephrine → H2O2 + Methanamine + 3-Methoxy-4-hydroxyphenylglycolaldehyde in the cytosol. L-Metanephrine:oxygen oxidoreductase (deaminating) (flavin-containing) (EC 1.4.3.4, 1.4.3.9), no gene assigned.
- O2 + 3-Hydroxykynurenamine → H2O2 + NH3 + Quinoline-4,8-diol in the cytosol. 3-Hydroxykynurenamine:oxygen oxidoreductase(deaminating)(flavin-containing) (EC 1.4.3.4, 1.4.3.9), no gene assigned.
- O2 + 5-Hydroxykynurenamine → H2O2 + NH3 + Quinoline-4,6-diol in the cytosol. 5-Hydroxykynurenamine:oxygen oxidoreductase(deaminating)(flavin-containing) (EC 1.4.3.4, 1.4.3.9), no gene assigned.
- NAD + Isoamyl alcohol ⇌ H+ + NADH + 3-Methylbutanal in the cytosol. 3-Methylbutanol:NAD(P) oxidoreductase (EC 1.1.1.1), encoded by NZ_CP042582_1_1403109_1404215.
- NAD + 1-Naphthalenemethanol ⇌ H+ + NADH + 1-Naphthaldehyde in the cytosol. 1-hydroxymethylnaphthalene:NAD+ oxidoreductase (EC 1.1.1.1), encoded by NZ_CP042582_1_1403109_1404215.
- NAD + (2-Naphthyl)methanol ⇌ H+ + NADH + 2-Naphthaldehyde in the cytosol. (2-naphthyl)methanol:NAD+ oxidoreductase (EC 1.1.1.1), encoded by NZ_CP042582_1_1403109_1404215.
- H+ + NADH + Chloral hydrate → H2O + NAD + Trichloroethanol in the cytosol. Trichloroethanol:NAD+ oxidoreductase (EC 1.1.1.1), encoded by NZ_CP042582_1_1403109_1404215.
- H+ + NADH + Aldophosphamide ⇌ NAD + Alcophosphamide in the cytosol. alcophosphamide:NAD+ oxidoreductase (EC 1.1.1.1), encoded by NZ_CP042582_1_1403109_1404215.
- NAD + 2-Phenyl-1,3-propanediol monocarbamate ⇌ H+ + NADH + 3-Carbamoyl-2-phenylpropionaldehyde in the cytosol. 2-phenyl-1,3-propanediol monocarbamate:NAD+ oxidoreductase (EC 1.1.1.1), encoded by NZ_CP042582_1_1403109_1404215.
- NAD + 4-Hydroxy-5-phenyltetrahydro-1,3-oxazin-2-one ⇌ H+ + NADH + 5-Phenyl-1,3-oxazinane-2,4-dione in the cytosol. 4-hydroxy-5-phenyltetrahydro-1,3-oxazin-2-one:NAD+ oxidoreductase (EC 1.1.1.1), encoded by NZ_CP042582_1_1403109_1404215.
- H2O + O2 + Didemethylcitalopram → H2O2 + NH3 + Citalopram aldehyde in the cytosol. didemethylcitalopram:oxygen oxidoreductase(deaminating)(flavin-containing) (EC 1.4.3.4, 1.4.3.9), no gene assigned.
- H2O + O2 + Citalopram → H2O2 + (CH3)2NH + Citalopram aldehyde in the cytosol. Citalopram:oxygen oxidoreductase(deaminating)(flavin-containing) (EC 1.4.3.4, 1.4.3.9), no gene assigned.
- H2O + O2 + Demethylcitalopram → H2O2 + Methanamine + Citalopram aldehyde in the cytosol. Demethylcitalopram:oxygen oxidoreductase(deaminating)(flavin-containing) (EC 1.4.3.4, 1.4.3.9), no gene assigned.
- NAD + trans-3-Chloro-2-propene-1-ol ⇌ H+ + NADH + 3-Chloroallyl aldehyde in the cytosol. trans-3-Chloro-2-propene-1-ol:NAD+ oxidoreductase (EC 1.1.1.1), encoded by NZ_CP042582_1_1403109_1404215.
- NAD + cis-3-Chloro-2-propene-1-ol ⇌ H+ + NADH + cis-3-Chloroallyl aldehyde in the cytosol. cis-3-Chloro-2-propene-1-ol:NAD+ oxidoreductase (EC 1.1.1.1), encoded by NZ_CP042582_1_1403109_1404215.